Pathway: Fatty acid biosynthesis - Candidatus Arsenophonus nilaparvatae HZAU 001
KEGG pathway aniv00061
Organism: Candidatus Arsenophonus nilaparvatae HZAU 001
Derived from the reference map by orthology, which does not show that the pathway is active here.
Only part of this genome's gene assignments is listed here.
Class: Metabolism > Lipid metabolism

Reactions:
Acetyl-[acyl-carrier protein] + Malonyl-[acyl-carrier protein] => Acetoacetyl-[acp]. Acetyl-[acyl-carrier protein] + Malonyl-[acyl-carrier protein] <=> Acetoacetyl-[acp] + CO2 + Acyl-carrier protein (R04355, EC 2.3.1.41). Catalysed by 3-oxoacyl-[acyl-carrier-protein] synthase I: fabB (WH390_03385).
(3R)-3-Hydroxybutanoyl-[acyl-carrier protein] <=> But-2-enoyl-[acyl-carrier protein]. (3R)-3-Hydroxybutanoyl-[acyl-carrier protein] <=> But-2-enoyl-[acyl-carrier protein] + H2O (R04428, EC 4.2.1.59). Catalysed by 3-hydroxyacyl-[acyl-carrier protein] dehydratase / trans-2-decenoyl-[acyl-carrier protein] isomerase: fabA (WH390_11730).
Butyryl-[acp] + Malonyl-[acyl-carrier protein] => 3-Oxohexanoyl-[acp]. Butyryl-[acp] + Malonyl-[acyl-carrier protein] <=> 3-Oxohexanoyl-[acp] + CO2 + Acyl-carrier protein (R04952, EC 2.3.1.41). Catalysed by 3-oxoacyl-[acyl-carrier-protein] synthase I: fabB.
(3R)-3-Hydroxyhexanoyl-[acyl-carrier protein] <=> trans-Hex-2-enoyl-[acp]. (3R)-3-Hydroxyhexanoyl-[acyl-carrier protein] <=> trans-Hex-2-enoyl-[acp] + H2O (R04954, EC 4.2.1.59). Catalysed by 3-hydroxyacyl-[acyl-carrier protein] dehydratase / trans-2-decenoyl-[acyl-carrier protein] isomerase: fabA.
Hexanoyl-[acp] + Malonyl-[acyl-carrier protein] => 3-Oxooctanoyl-[acp]. Hexanoyl-[acp] + Malonyl-[acyl-carrier protein] <=> 3-Oxooctanoyl-[acp] + CO2 + Acyl-carrier protein (R04957, EC 2.3.1.41). Catalysed by 3-oxoacyl-[acyl-carrier-protein] synthase I: fabB.
(3R)-3-Hydroxyoctanoyl-[acyl-carrier protein] <=> trans-Oct-2-enoyl-[acp]. (3R)-3-Hydroxyoctanoyl-[acyl-carrier protein] <=> trans-Oct-2-enoyl-[acp] + H2O (R04537, EC 4.2.1.59). Catalysed by 3-hydroxyacyl-[acyl-carrier protein] dehydratase / trans-2-decenoyl-[acyl-carrier protein] isomerase: fabA.
Octanoyl-[acp] + Malonyl-[acyl-carrier protein] => 3-Oxodecanoyl-[acp]. Octanoyl-[acp] + Malonyl-[acyl-carrier protein] <=> 3-Oxodecanoyl-[acp] + CO2 + Acyl-carrier protein (R04960, EC 2.3.1.41). Catalysed by 3-oxoacyl-[acyl-carrier-protein] synthase I: fabB.
(3R)-3-Hydroxydecanoyl-[acyl-carrier protein] <=> trans-Dec-2-enoyl-[acp]. (3R)-3-Hydroxydecanoyl-[acyl-carrier protein] <=> trans-Dec-2-enoyl-[acp] + H2O (R04535, EC 4.2.1.59). Catalysed by 3-hydroxyacyl-[acyl-carrier protein] dehydratase / trans-2-decenoyl-[acyl-carrier protein] isomerase: fabA.
Decanoyl-[acp] + Malonyl-[acyl-carrier protein] => 3-Oxododecanoyl-[acp]. Decanoyl-[acp] + Malonyl-[acyl-carrier protein] <=> 3-Oxododecanoyl-[acp] + CO2 + Acyl-carrier protein (R04963, EC 2.3.1.41). Catalysed by 3-oxoacyl-[acyl-carrier-protein] synthase I: fabB.
(3R)-3-Hydroxydodecanoyl-[acyl-carrier protein] <=> trans-Dodec-2-enoyl-[acp]. (3R)-3-Hydroxydodecanoyl-[acyl-carrier protein] <=> trans-Dodec-2-enoyl-[acp] + H2O (R04965, EC 4.2.1.59). Catalysed by 3-hydroxyacyl-[acyl-carrier protein] dehydratase / trans-2-decenoyl-[acyl-carrier protein] isomerase: fabA.
Dodecanoyl-[acyl-carrier protein] + Malonyl-[acyl-carrier protein] => 3-Oxotetradecanoyl-[acp]. Dodecanoyl-[acyl-carrier protein] + Malonyl-[acyl-carrier protein] <=> 3-Oxotetradecanoyl-[acp] + CO2 + Acyl-carrier protein (R04726, EC 2.3.1.41). Catalysed by 3-oxoacyl-[acyl-carrier-protein] synthase I: fabB.
(3R)-3-Hydroxytetradecanoyl-[acyl-carrier protein] <=> trans-Tetradec-2-enoyl-[acp]. (3R)-3-Hydroxytetradecanoyl-[acyl-carrier protein] <=> trans-Tetradec-2-enoyl-[acp] + H2O (R04568, EC 4.2.1.59). Catalysed by 3-hydroxyacyl-[acyl-carrier protein] dehydratase / trans-2-decenoyl-[acyl-carrier protein] isomerase: fabA.
Tetradecanoyl-[acp] + Malonyl-[acyl-carrier protein] => 3-Oxohexadecanoyl-[acp]. Tetradecanoyl-[acp] + Malonyl-[acyl-carrier protein] <=> 3-Oxohexadecanoyl-[acp] + CO2 + Acyl-carrier protein (R04968, EC 2.3.1.41). Catalysed by 3-oxoacyl-[acyl-carrier-protein] synthase I: fabB.
(3R)-3-Hydroxypalmitoyl-[acyl-carrier protein] <=> trans-Hexadec-2-enoyl-[acp]. (3R)-3-Hydroxypalmitoyl-[acyl-carrier protein] <=> trans-Hexadec-2-enoyl-[acp] + H2O (R04544, EC 4.2.1.59). Catalysed by 3-hydroxyacyl-[acyl-carrier protein] dehydratase / trans-2-decenoyl-[acyl-carrier protein] isomerase: fabA.
Hexadecanoic acid => Palmitoyl-CoA. ATP + Hexadecanoic acid + CoA <=> AMP + Palmitoyl-CoA + Diphosphate (R01280, EC 6.2.1.3). Catalysed by long-chain-fatty-acid---CoA ligase: fadD (WH390_05905).
Acyl-[acyl-carrier protein] + Malonyl-[acyl-carrier protein] => 3-Oxoacyl-[acyl-carrier protein]. Acyl-[acyl-carrier protein] + Malonyl-[acyl-carrier protein] <=> 3-Oxoacyl-[acyl-carrier protein] + CO2 + Acyl-carrier protein (R02768, EC 2.3.1.41). Catalysed by 3-oxoacyl-[acyl-carrier-protein] synthase I: fabB.
(3R)-3-Hydroxyacyl-[acyl-carrier protein] <=> trans-2,3-Dehydroacyl-[acyl-carrier protein]. (3R)-3-Hydroxyacyl-[acyl-carrier protein] <=> trans-2,3-Dehydroacyl-[acyl-carrier protein] + H2O (R10208, EC 4.2.1.59). Catalysed by 3-hydroxyacyl-[acyl-carrier protein] dehydratase / trans-2-decenoyl-[acyl-carrier protein] isomerase: fabA.
Hexadecanoyl-[acp] + Malonyl-[acyl-carrier protein] => 3-Oxostearoyl-[acp]. Hexadecanoyl-[acp] + Malonyl-[acyl-carrier protein] <=> 3-Oxostearoyl-[acp] + Acyl-carrier protein + CO2 (R07762, EC 2.3.1.41). Catalysed by 3-oxoacyl-[acyl-carrier-protein] synthase I: fabB.
trans-Dec-2-enoyl-[acp] <=> cis-Dec-3-enoyl-[acp] (R07639, EC 5.3.3.14). Catalysed by 3-hydroxyacyl-[acyl-carrier protein] dehydratase / trans-2-decenoyl-[acyl-carrier protein] isomerase: fabA.
Long-chain fatty acid => Long-chain acyl-CoA. ATP + Long-chain fatty acid + CoA <=> AMP + Diphosphate + Long-chain acyl-CoA (R00390, EC 6.2.1.3). Catalysed by long-chain-fatty-acid---CoA ligase: fadD.

Modules complete in this genome:
beta-Oxidation, acyl-CoA synthesis (M00086)
